Regulon: Bostr.0124s0115 targets
Species: Boechera stricta
Database: PlantRegMap
Method: promoter motif matches that lie in conserved elements or pass the FunTFBS conservation filter

Targets with a functional binding site (FunTFBS) (91):
Bostr.2902s0091 Bostr.25219s0213 Bostr.26833s0400 Bostr.26959s0112 Bostr.0556s0762 Bostr.7867s1541 Bostr.2983s0102 Bostr.29223s0194 Bostr.26833s0705 Bostr.28625s0214 Bostr.23794s0676 Bostr.2021s0043 Bostr.25219s0160 Bostr.0124s0070 Bostr.25993s0083 Bostr.6251s0076 Bostr.29827s0113 Bostr.19424s0667 Bostr.29827s0114 Bostr.6864s0178 Bostr.0124s0069 Bostr.7867s0803 Bostr.25219s0268 Bostr.10273s0487 Bostr.0556s0459
Bostr.25542s0207 Bostr.0556s0200 Bostr.26833s0401 Bostr.20129s0247 Bostr.5022s0014 Bostr.22157s0100 Bostr.22252s0251 Bostr.7867s1628 Bostr.25219s0379 Bostr.2983s0212 Bostr.13671s0396 Bostr.25463s0338 Bostr.19424s1102 Bostr.10273s0203 Bostr.11568s0026 Bostr.1460s0070 Bostr.20129s0425 Bostr.25494s0004 Bostr.12659s0263 Bostr.13208s0020 Bostr.1460s0069 Bostr.25993s0078 Bostr.13129s0127 Bostr.13671s0268 Bostr.4824s0074
Bostr.7867s1041 Bostr.7305s0007 Bostr.6864s0252 Bostr.12659s0412 Bostr.7867s1432 Bostr.6251s0039 Bostr.7867s0071 Bostr.7867s1487 Bostr.19424s0716 Bostr.23997s0021 Bostr.26833s0851 Bostr.2902s0123 Bostr.12302s0006 Bostr.7867s0802 Bostr.6864s0026 Bostr.25993s0059 Bostr.13129s0332 Bostr.25219s0538 Bostr.28625s0294 Bostr.25993s0507 Bostr.26959s0111 Bostr.13158s0300 Bostr.3640s0064 Bostr.7867s1303 Bostr.25993s0141
Bostr.14419s0057 Bostr.11568s0025 Bostr.5022s0051 Bostr.10199s0143 Bostr.21942s0006 Bostr.25219s0159 Bostr.9345s0067 Bostr.5325s0094 Bostr.20505s0106 Bostr.19424s1072 Bostr.2021s0029 Bostr.25219s0378 Bostr.7867s1535 Bostr.29827s0161 Bostr.26959s0186 Bostr.25463s0119

Targets with a motif in a conserved element (133):
Bostr.0556s0085, Bostr.0556s0321, Bostr.0556s0630, Bostr.0556s0791, Bostr.0556s0792, Bostr.0568s0371, Bostr.0597s0047, Bostr.0697s0051, Bostr.0697s0148, Bostr.10040s0091, Bostr.10273s0020, Bostr.10273s0425, Bostr.10273s0469, Bostr.11793s0015, Bostr.11793s0100, Bostr.12659s0419, Bostr.13129s0062, Bostr.13158s0004, Bostr.13158s0197, Bostr.13158s0304, Bostr.13175s0044, Bostr.13208s0043, Bostr.13553s0004, Bostr.13553s0005, Bostr.13671s0147,
Bostr.1460s0061, Bostr.1460s0111, Bostr.1460s0134, Bostr.15654s0065, Bostr.15697s0059, Bostr.15697s0257, Bostr.15697s0259, Bostr.15697s0307, Bostr.15774s0231, Bostr.19046s0011, Bostr.19424s0223, Bostr.19424s0224, Bostr.19424s0228, Bostr.19424s0267, Bostr.19424s0273, Bostr.19424s0361, Bostr.19424s0905, Bostr.19424s0995, Bostr.19427s0014, Bostr.20129s0211, Bostr.20129s0289, Bostr.20129s0395, Bostr.2021s0106, Bostr.20505s0170, Bostr.20505s0188,
Bostr.20903s0040, Bostr.20903s0164, Bostr.2128s0032, Bostr.2128s0117, Bostr.2199s0005, Bostr.23794s0255, Bostr.23794s0281, Bostr.23794s0408, Bostr.23794s0750, Bostr.2392s0013, Bostr.25463s0233, Bostr.25463s0334, Bostr.25494s0031, Bostr.25542s0166, Bostr.25542s0194, Bostr.2570s0203, Bostr.25993s0089, Bostr.25993s0446, Bostr.26326s0003, Bostr.26527s0131, Bostr.26527s0222, Bostr.26527s0223, Bostr.26675s0074, Bostr.26675s0405, Bostr.26833s0344,
Bostr.26833s0540, Bostr.26833s0612, Bostr.26959s0299, Bostr.27991s0077, Bostr.28625s0318, Bostr.28625s0320, Bostr.2902s0231, Bostr.2902s0270, Bostr.2902s0277, Bostr.29044s0054, Bostr.29344s0010, Bostr.30057s0097, Bostr.30275s0202, Bostr.3279s0020, Bostr.3279s0022, Bostr.3288s0073, Bostr.3288s0102, Bostr.3359s0090, Bostr.3640s0043, Bostr.3640s0141, Bostr.5022s0041, Bostr.5325s0026, Bostr.5325s0110, Bostr.5325s0115, Bostr.6251s0002,
Bostr.6251s0003, Bostr.6251s0006, Bostr.6251s0056, Bostr.6251s0057, Bostr.7128s0187, Bostr.7128s0188, Bostr.7128s0189, Bostr.7128s0469, Bostr.7128s0492, Bostr.7128s0516, Bostr.7128s0547, Bostr.7128s0552, Bostr.7200s0033, Bostr.7200s0192, Bostr.7200s0193, Bostr.7305s0071, Bostr.7365s0046, Bostr.7867s0220, Bostr.7867s0259, Bostr.7867s0315, Bostr.7867s0475, Bostr.7867s0527, Bostr.7867s0634, Bostr.7867s0698, Bostr.7867s1081,
Bostr.7867s1086, Bostr.7867s1342, Bostr.7867s1343, Bostr.7867s1388, Bostr.7867s1392, Bostr.7867s1635, Bostr.9345s0027, Bostr.9345s0056
